Peptidoglycan recycling in Parahaemophilus pittmaniae

Class: Cell wall biogenesis. Proteins placed by automatic annotation (unreviewed entries).

Member: N-acetylglucosamine kinase (EC 2.7.1.59). Genes: nagK (NCTC13335_01955, A0A377J192)
  N-acetyl-D-glucosamine + ATP = N-acetyl-D-glucosamine 6-phosphate + ADP + H(+) [RHEA:17417]
Member: anhydro-N-acetylmuramic acid kinase (EC 2.7.1.170). Genes: anmK (NCTC13335_00165, A0A377IVZ7)
  1,6-anhydro-N-acetyl-beta-muramate + ATP + H2O = N-acetyl-D-muramate 6-phosphate + ADP + H(+) [RHEA:24952]
Member: N-acetylmuramic acid 6-phosphate etherase (EC 4.2.1.126). Genes: murQ (NCTC13335_00166, A0A377IVP7)
  N-acetyl-D-muramate 6-phosphate + H2O = N-acetyl-D-glucosamine 6-phosphate + (R)-lactate [RHEA:26410]
Member: UDP-N-acetylmuramate L-alanyl-gamma-D-glutamyl-meso-2,6-diaminoheptanedioate ligase (EC 6.3.2.45). Genes: mpl (NCTC13335_01899, A0A377J0F1)
  UDP-N-acetyl-alpha-D-muramate + L-alanyl-gamma-D-glutamyl-meso-2,6-diaminopimelate + ATP = UDP-N-acetyl-alpha-D-muramoyl-L-alanyl-gamma-D-glutamyl-meso-2,6-diaminopimelate + ADP + phosphate + H(+) [RHEA:29563]
Other members. Genes: nagZ (NCTC13335_00029, A0A377IVA8)
